EMBL GEMs Mycobacterium leprae TN: Membrane Lipid Metabolism
Organism: Mycobacterium leprae TN
38 reactions and 14 genes.
The model file names no subsystems; reactions are grouped by the subsystem or pathway that their identifiers have in BiGG, VMH, KEGG or MetaCyc, so a group may be only a fragment of its pathway.

1. Acetyl-CoA C-acyltransferase (decanoyl-CoA) (r), EC 2.3.1.9
   3-Oxododecanoyl-CoA + CoA -> Acetyl-CoA + Decanoyl-CoA (n-C10:0CoA)  (cytosol)
   Genes: NP_302640.1

2. Acetyl-CoA C-acetyltransferase, EC 2.3.1.9
   2 Acetyl-CoA <-> Acetoacetyl-CoA + CoA  (cytosol)
   Genes: NP_301848.1 or NP_302640.1

3. 3-hydroxyacyl-CoA dehydrogenase (acetoacetyl-CoA), EC 1.1.1.35
   Acetoacetyl-CoA + H+ + NADH <-> (S)-3-Hydroxybutanoyl-CoA + NAD+  (cytosol)

4. 3-hydroxyacyl-CoA dehydratase (3-hydroxybutanoyl-CoA), EC 4.2.1.55
   (S)-3-Hydroxybutanoyl-CoA <-> Crotonoyl-CoA + H2O  (cytosol)
   Genes: NP_301216.1 or NP_301896.1 or NP_302187.1 or NP_302400.1 or NP_302555.1 or NP_302615.1

5. Acyl-CoA dehydrogenase (butanoyl-CoA), EC 1.3.99.3
   Butanoyl-CoA + FAD <-> Crotonoyl-CoA + FADH2  (cytosol)
   Genes: NP_301535.1 or NP_301536.1 or NP_302639.1

6. 3-ketoacyl-CoA thiolase, EC 2.3.1.9
   Acetoacetyl-CoA + CoA -> 2 Acetyl-CoA  (cytosol)
   Genes: NP_302640.1

7. Acetyl-CoA C-acyltransferase (butanoyl-CoA) (r), EC 2.3.1.9
   Acetyl-CoA + Butanoyl-CoA <-> 3-Oxohexanoyl-CoA + CoA  (cytosol)
   Genes: NP_302640.1

8. 3-hydroxyacyl-CoA dehydrogenase (3-oxohexanoyl-CoA), EC 1.1.1.35
   3-Oxohexanoyl-CoA + H+ + NADH <-> (S)-3-Hydroxyhexanoyl-CoA + NAD+  (cytosol)

9. 3-hydroxyacyl-CoA dehydratase (3-hydroxyhexanoyl-CoA), EC 4.2.1.74
   (S)-3-Hydroxyhexanoyl-CoA <-> H2O + Trans-Hex-2-enoyl-CoA  (cytosol)
   Genes: NP_301216.1 or NP_301896.1 or NP_302187.1 or NP_302400.1 or NP_302555.1 or NP_302615.1

10. Acyl-CoA dehydrogenase (hexanoyl-CoA), EC 1.3.99.3
   FAD + Hexanoyl-CoA (n-C6:0CoA) <-> FADH2 + Trans-Hex-2-enoyl-CoA  (cytosol)
   Genes: NP_301535.1 or NP_301536.1 or NP_302639.1

11. Acetyl-CoA C-acyltransferase (hexanoyl-CoA) (r), EC 2.3.1.9
   Acetyl-CoA + Hexanoyl-CoA (n-C6:0CoA) <-> 3-Oxooctanoyl-CoA + CoA  (cytosol)
   Genes: NP_302640.1

12. 3-hydroxyacyl-CoA dehydrogenase (3-oxooctanoyl-CoA), EC 1.1.1.35
   3-Oxooctanoyl-CoA + H+ + NADH <-> (S)-3-Hydroxyoctanoyl-CoA + NAD+  (cytosol)

13. 3-hydroxyacyl-CoA dehydratase (3-hydroxyoctanoyl-CoA), EC 4.2.1.74
   (S)-3-Hydroxyoctanoyl-CoA <-> H2O + Trans-Oct-2-enoyl-CoA  (cytosol)
   Genes: NP_301216.1 or NP_301896.1 or NP_302187.1 or NP_302400.1 or NP_302555.1 or NP_302615.1

14. Acyl-CoA dehydrogenase (octanoyl-CoA), EC 1.3.99.3
   FAD + Octanoyl-CoA (n-C8:0CoA) <-> FADH2 + Trans-Oct-2-enoyl-CoA  (cytosol)
   Genes: NP_301535.1 or NP_301536.1 or NP_302639.1

15. Acetyl-CoA C-acyltransferase (octanoyl-CoA) (r), EC 2.3.1.9
   Acetyl-CoA + Octanoyl-CoA (n-C8:0CoA) <-> 3-Oxodecanoyl-CoA + CoA  (cytosol)
   Genes: NP_302640.1

16. 3-hydroxyacyl-CoA dehydrogenase (3-oxodecanoyl-CoA), EC 1.1.1.35
   3-Oxodecanoyl-CoA + H+ + NADH <-> (S)-3-Hydroxydecanoyl-CoA + NAD+  (cytosol)

17. 3-hydroxyacyl-CoA dehydratase (3-hydroxydecanoyl-CoA), EC 4.2.1.74
   (S)-3-Hydroxydecanoyl-CoA <-> Trans-Dec-2-enoyl-CoA + H2O  (cytosol)
   Genes: NP_301216.1 or NP_301896.1 or NP_302187.1 or NP_302400.1 or NP_302555.1 or NP_302615.1

18. Acyl-CoA dehydrogenase (decanoyl-CoA), EC 1.3.99.3
   Decanoyl-CoA (n-C10:0CoA) + FAD <-> Trans-Dec-2-enoyl-CoA + FADH2  (cytosol)
   Genes: NP_301535.1 or NP_301536.1 or NP_302639.1

19. Acetyl-CoA C-acyltransferase (dodecanoyl-CoA) (r), EC 2.3.1.9
   Acetyl-CoA + Dodecanoyl-CoA (n-C12:0CoA) <-> 3-Oxotetradecanoyl-CoA + CoA  (cytosol)
   Genes: NP_302640.1

20. 3-hydroxyacyl-CoA dehydrogenase (3-oxotetradecanoyl-CoA), EC 1.1.1.35
   3-Oxotetradecanoyl-CoA + H+ + NADH <-> (S)-3-Hydroxytetradecanoyl-CoA + NAD+  (cytosol)

21. 3-hydroxyacyl-CoA dehydratase (3-hydroxytetradecanoyl-CoA), EC 4.2.1.74
   (S)-3-Hydroxytetradecanoyl-CoA <-> H2O + Trans-Tetradec-2-enoyl-CoA  (cytosol)
   Genes: NP_301216.1 or NP_301896.1 or NP_302187.1 or NP_302400.1 or NP_302555.1 or NP_302615.1

22. Acyl-CoA dehydrogenase (tetradecanoyl-CoA), EC 1.3.99.3
   FAD + Tetradecanoyl-CoA (n-C14:0CoA) <-> FADH2 + Trans-Tetradec-2-enoyl-CoA  (cytosol)
   Genes: NP_301535.1 or NP_301536.1 or NP_302639.1

23. 3-cis-2-trans-enoyl-CoA isomerase, EC 5.3.3.8
   Tetradecenoyl-CoA (n-C14:1CoA) <-> Trans-Tetradec-2-enoyl-CoA  (cytosol)
   Genes: NP_301216.1 or NP_301896.1 or NP_302400.1 or NP_302615.1

24. Acetyl-CoA C-acyltransferase (tetradecanoyl-CoA) (r), EC 2.3.1.9
   Acetyl-CoA + Tetradecanoyl-CoA (n-C14:0CoA) <-> 3-Oxohexadecanoyl-CoA + CoA  (cytosol)
   Genes: NP_302640.1

25. 3-hydroxyacyl-CoA dehydrogenase (3-oxohexadecanoyl-CoA), EC 1.1.1.35
   3-Oxohexadecanoyl-CoA + H+ + NADH <-> (S)-3-Hydroxyhexadecanoyl-CoA + NAD+  (cytosol)

26. 3-hydroxyacyl-CoA dehydratase (3-hydroxyhexadecanoyl-CoA), EC 4.2.1.74
   (S)-3-Hydroxyhexadecanoyl-CoA <-> H2O + Trans-Hexadec-2-enoyl-CoA  (cytosol)
   Genes: NP_301216.1 or NP_301896.1 or NP_302187.1 or NP_302400.1 or NP_302555.1 or NP_302615.1

27. Acyl-CoA dehydrogenase (hexadecanoyl-CoA), EC 1.3.99.3
   FAD + Palmitoyl-CoA (n-C16:0CoA) <-> FADH2 + Trans-Hexadec-2-enoyl-CoA  (cytosol)
   Genes: NP_301535.1 or NP_301536.1 or NP_302639.1

28. 3-cis-2-trans-enoyl-CoA isomerase, EC 5.3.3.8
   Hexadecenoyl-CoA (n-C16:1CoA) <-> Trans-Hexadec-2-enoyl-CoA  (cytosol)
   Genes: NP_301216.1 or NP_301896.1 or NP_302400.1 or NP_302615.1

29. Acetyl-CoA acyltransferase (hexadecanoyl-CoA), (r)
   3-Oxooctadecanoyl-CoA + CoA <-> Acetyl-CoA + Palmitoyl-CoA (n-C16:0CoA)  (cytosol)
   Genes: NP_302640.1

30. Acetyl-CoA carboxylase, EC 6.4.1.2
   Acetyl-CoA + ATP + Bicarbonate -> ADP + H+ + Malonyl-CoA + Phosphate  (cytosol)
   Genes: NP_301570.1 and NP_301571.1

31. Malonyl-CoA-ACP transacylase, EC 2.3.1.86
   Acyl carrier protein + Malonyl-CoA <-> CoA + Malonyl-[acyl-carrier protein]  (cytosol)
   Genes: NP_302134.1

32. Acyl-CoA dehydrogenase (dodecanoyl-CoA), EC 1.3.99.3
   Dodecanoyl-CoA (n-C12:0CoA) + FAD -> Trans-Dodec-2-enoyl-CoA + FADH2  (cytosol)
   Genes: NP_301535.1 or NP_301536.1 or NP_302639.1

33. 3-hydroxyacyl-CoA dehydratase (3-hydroxydodecanoyl-CoA), EC 4.2.1.74
   (S)-3-Hydroxydodecanoyl-CoA <-> Trans-Dodec-2-enoyl-CoA + H2O  (cytosol)
   Genes: NP_301216.1 or NP_301896.1 or NP_302400.1 or NP_302555.1 or NP_302615.1

34. Acyl-CoA dehydrogenase (octadecanoyl-CoA)
   FAD + Stearoyl-CoA (n-C18:0CoA) <-> FADH2 + Trans-Octadec-2-enoyl-CoA  (cytosol)
   Genes: NP_301535.1 or NP_301536.1 or NP_302639.1

35. 3-cis-2-trans-enoyl-CoA isomerase, EC 5.3.3.8
   Octadecenoyl-CoA (n-C18:1CoA) <-> Trans-Octadec-2-enoyl-CoA  (cytosol)
   Genes: NP_301216.1 or NP_301896.1 or NP_302400.1 or NP_302615.1

36. 3-hydroxyacyl-CoA dehydratase (3-hydroxyoctadecanoyl-CoA), EC 4.2.1.134
   (S)-3-Hydroxyoctadecanoyl-CoA <-> H2O + Trans-Octadec-2-enoyl-CoA  (cytosol)
   Genes: NP_301216.1 or NP_301896.1 or NP_302400.1 or NP_302615.1

37. 3-hydroxyacyl-CoA dehydrogenase (3-oxododecanoyl-CoA), EC 1.1.1.35
   3-Oxododecanoyl-CoA + H+ + NADH <-> (S)-3-Hydroxydodecanoyl-CoA + NAD+  (cytosol)

38. 3-hydroxyacyl-CoA dehydrogenase (3-oxooctadecanoyl-CoA), peroxisomal, EC 1.1.1.35
   3-Oxooctadecanoyl-CoA + H+ + NADH <-> (S)-3-Hydroxyoctadecanoyl-CoA + NAD+  (cytosol)

Genes: NP_301848.1, NP_302640.1, NP_301570.1, NP_301571.1, NP_301535.1, NP_301536.1, NP_302639.1, NP_301216.1, NP_301896.1, NP_302400.1, NP_302615.1, NP_302187.1, NP_302555.1, NP_302134.1